Organism: Acromyrmex charruanus. Proteins placed by automatic annotation (unreviewed entries).

Member: aldose 1-epimerase (EC 5.1.3.3). Genes: Galm_2 (G6Z76_0009290, A0A836G8N3)
  alpha-D-glucose = beta-D-glucose [RHEA:10264]
  alpha-D-galactose = beta-D-galactose [RHEA:28675]
Member: hexokinase (EC 2.7.1.1); glucokinase (EC 2.7.1.2). Genes: Hext2_0 (G6Z76_0009666, A0A836FSU3)
  D-glucose + ATP = D-glucose 6-phosphate + ADP + H(+) [RHEA:17825]
  a D-hexose + ATP = a D-hexose 6-phosphate + ADP + H(+) [RHEA:22740]
  D-fructose + ATP = D-fructose 6-phosphate + ADP + H(+) [RHEA:16125]
Member: hexokinase (EC 2.7.1.1); glucokinase (EC 2.7.1.2). Genes: Hext2_1 (G6Z76_0001301, A0A836FG34)
  D-glucose + ATP = D-glucose 6-phosphate + ADP + H(+) [RHEA:17825]
  a D-hexose + ATP = a D-hexose 6-phosphate + ADP + H(+) [RHEA:22740]
  D-fructose + ATP = D-fructose 6-phosphate + ADP + H(+) [RHEA:16125]
  D-mannose + ATP = D-mannose 6-phosphate + ADP + H(+) [RHEA:11028]
Member: aldose 1-epimerase (EC 5.1.3.3). Genes: Galm_1 (G6Z76_0009236, A0A836FYR0)
  alpha-D-galactose = beta-D-galactose [RHEA:28675]

Pathway: hexose metabolism (carbohydrate metabolism) in Acromyrmex charruanus.
